4-amino-4-deoxy-alpha-L-arabinose undecaprenyl phosphate biosynthesis in Dickeya parazeae Ech586

Class: Glycolipid biosynthesis. Proteins placed by automatic annotation (unreviewed entries).

Sub-pathway: 4-amino-4-deoxy-alpha-L-arabinose undecaprenyl phosphate from UDP-4-deoxy-4-formamido-beta-L-arabinose and undecaprenyl phosphate
Step 1 of 2: undecaprenyl-phosphate 4-deoxy-4-formamido-L-arabinose transferase (EC 2.4.2.53). Genes: arnC (Dd586_4197, D2C0D6)
  UDP-4-deoxy-4-formamido-beta-L-arabinose + di-trans,octa-cis-undecaprenyl phosphate = 4-deoxy-4-formamido-alpha-L-arabinopyranosyl di-trans,octa-cis-undecaprenyl phosphate + UDP [RHEA:27722]
Step 2 of 2: 4-deoxy-4-formamido-L-arabinose-phosphoundecaprenol deformylase (EC 3.5.1.n3). Genes: arnD (Dd586_4199, D2C0D8)
  4-deoxy-4-formamido-alpha-L-arabinopyranosyl di-trans,octa-cis-undecaprenyl phosphate + H2O = 4-amino-4-deoxy-alpha-L-arabinopyranosyl di-trans,octa-cis-undecaprenyl phosphate + formate [RHEA:27734]
